One subsystem of AGORA2 Ochrobactrum anthropi CTS 325, a genome-scale metabolic model of Ochrobactrum anthropi CTS 325, version 2.01: 12 reactions and 20 genes.
Reactions are grouped by the subsystem they have in other AGORA2 strains.

1. 2-hydroxyglutarate dehydrogenase, EC 1.1.99.2
   2-Oxoglutarate + H+ + NADH <-> 2-hydroxyglutarate + NAD+  (cytoplasm)
   Genes: serA

2. Acetyl-CoA:acetoacetyl-CoA transferase, reversible, EC 2.8.3.8
   Acetoacetyl-CoA + Acetate <-> Acetoacetate + Acetyl-CoA  (cytoplasm)
   Genes: Q7K_RS0100790 and Q7K_RS0100790

3. (R)-3-Hydroxybutanoate:NAD+ oxidoreductase, EC 1.1.1.30
   (R)-3-hydroxybutyrate + NAD+ <-> Acetoacetate + H+ + NADH  (cytoplasm)
   Genes: Q7K_RS0120995 or Q7K_RS0108960

4. acetoin dehydrogenase complex, EC 2.3.1.190
   (R)-Acetoin + CoA + NAD+ <-> Acetaldehyde + Acetyl-CoA + H+ + NADH  (cytoplasm)
   Genes: unknown gene and Q7K_RS0109510 and Q7K_RS0109500 and Q7K_RS0109505

5. Acetyl-CoA:butyrate-CoA transferase, reversible, EC 2.8.3.8
   Acetate + Butanoyl-CoA <-> Acetyl-CoA + Butyrate  (cytoplasm)
   Genes: Q7K_RS0100790 and Q7K_RS0100790

6. glutaryl-CoA dehydrogenase, EC 1.3.8.6
   FAD + glutaryl-CoA(5-) + H+ -> crotonoyl-CoA(4-) + CO2 + FADH2  (cytoplasm)
   Genes: Q7K_RS0113845

7. acyl-CoA dehydrogenase (butanoyl-CoA), EC 1.3.8.1
   crotonoyl-CoA(4-) + H+ + NADH <-> Butanoyl-CoA + NAD+  (cytoplasm)
   Genes: Q7K_RS0108970 or Q7K_RS0122520 or Q7K_RS0112315

8. acyl-CoA dehydrogenase (butanoyl-CoA)
   Butanoyl-CoA + FAD -> crotonoyl-CoA(4-) + FADH2  (cytoplasm)
   Genes: WP_010657843.1 or Q7K_RS0101905

9. Hydroxymethylglutaryl-CoA lyase, EC 4.1.3.4
   Hydroxymethylglutaryl-CoA -> Acetoacetate + Acetyl-CoA  (cytoplasm)
   Genes: Q7K_RS0101920 or IR196_RS09820

10. acetoacetyl-CoA reductase reversible
   Acetoacetyl-CoA + H+ + NADPH -> (S)-3-hydroxybutanoyl-CoA(4-) + NADP+  (cytoplasm)
   Genes: WP_010657515.1 or Q7K_RS0100165 or WP_010657515.1 or Q7K_RS0100165

11. (S)-3-Hydroxybutanoyl-coa[c] 3-epimerase, EC 5.1.2.3
   (S)-3-hydroxybutanoyl-CoA(4-) <-> (R)-3-hydroxybutanoyl-CoA(4-)  (cytoplasm)
   Genes: Q7K_RS0109040 or Q7K_RS0108980 or Q7K_RS0108980 or Q7K_RS0109040

12. succinate-semialdehyde dehydrogenase (NAD), reversible, EC 1.2.1.16, 1.2.1.24
   H2O + NAD+ + Succinic semialdehyde <-> 2 H+ + NADH + Succinate  (cytoplasm)
   Genes: IR196_RS20710

Subsystem: Butanoate metabolism